# RNA processing > organelle machinery > RNA modification > C-to-U RNA editing > PPR-type RNA editing factor activities > RNA editing factor (MEF13)

Organism: Setaria italica
Source: MapMan bin assignment (PLAZA 5.0)

Genes assigned to this bin (1):
- Seita.9G340100

Identifier: 16.11.3.3.4.11
Parent bin: RNA processing > organelle machinery > RNA modification > C-to-U RNA editing > PPR-type RNA editing factor activities
